Organism: Pseudooceanicola batsensis HTCC2597. Proteins placed by automatic annotation (unreviewed entries).

Sub-pathway: UDP-N-acetyl-alpha-D-glucosamine from N-acetyl-alpha-D-glucosamine 1-phosphate
Step 1 of 1: UDP-N-acetylglucosamine diphosphorylase (EC 2.7.7.23); glucosamine-1-phosphate N-acetyltransferase (EC 2.3.1.157). Genes: glmU (OB2597_00145, A3U1J9)
  N-acetyl-alpha-D-glucosamine 1-phosphate + UTP + H(+) = UDP-N-acetyl-alpha-D-glucosamine + diphosphate [RHEA:13509]
  alpha-D-glucosamine 1-phosphate + acetyl-CoA = N-acetyl-alpha-D-glucosamine 1-phosphate + CoA + H(+) [RHEA:13725]

Pathway: UDP-N-acetyl-alpha-D-glucosamine biosynthesis (nucleotide-sugar biosynthesis) in Pseudooceanicola batsensis HTCC2597.
